Protein biosynthesis > organelle machinery > plastidial ribosome > small ribosomal subunit proteome > component psRPS13 or mtRPS13
Oropetium thomaeum, MapMan bin assignment (PLAZA 5.0)

Identifier: 17.7.2.2.13
Parent bin: Protein biosynthesis > organelle machinery > plastidial ribosome > small ribosomal subunit proteome

Genes assigned to this bin (4):
Ot_Chr4_g08068, Ot_Un12_gn40057, Ot_Un160_gn40279, Ot_Un166_gn40498
